Lipoprotein biosynthesis (diacylglyceryl transfer) in Leptospira kanakyensis

Class: Protein modification. Proteins placed by automatic annotation (unreviewed entries).

Member: phosphatidylglycerol--prolipoprotein diacylglyceryl transferase (EC 2.5.1.145). Genes: lgt (EHQ18_06620, A0A6N4QI46)
  L-cysteinyl-[prolipoprotein] + a 1,2-diacyl-sn-glycero-3-phospho-(1'-sn-glycerol) = an S-1,2-diacyl-sn-glyceryl-L-cysteinyl-[prolipoprotein] + sn-glycerol 1-phosphate + H(+) [RHEA:56712]
